Amino Acid Metabolism in Ectothiorhodospira marina DSM 241
Subsystem of EMBL GEMs Ectothiorhodospira marina DSM 241, a genome-scale metabolic model of Ectothiorhodospira marina DSM 241. It holds 6 reactions and 5 genes.
The model file names no subsystems; reactions are grouped by the subsystem or pathway that their identifiers have in BiGG, VMH, KEGG or MetaCyc, so a group may be only a fragment of its pathway.

- L-Aspartate 4-semialdehyde + H+ + NADPH + Putrescine → H2O + NADP+ + Carboxyspermidine in the cytosol. Carboxyspermidine dehydrogenase (EC 1.5.1.43), encoded by WP_090253796.1.
- H+ + Carboxyspermidine → CO2 + Spermidine in the cytosol. Carboxynorspermidine decarboxylase (EC 4.1.1.96), encoded by WP_090253944.1.
- N2-Acetyl-L-ornithine + L-Glutamate ⇌ N-Acetyl-L-glutamate + Ornithine in the cytosol. Ornithine transacetylase (EC 2.3.1.35), encoded by WP_090250848.1.
- ATP + CoA + 4-Hydroxyphenylacetate → AMP + Diphosphate + 4 Hydroxyphenylacetyl CoA C29H42N7O18P3S in the cytosol. Phenylacetate-CoA ligase (hydroxyphenylacetate) (EC 6.2.1.-), encoded by WP_090251013.1.
- ATP + CoA + Indole 3 acetate → AMP + Diphosphate + S-2-(indol-3-yl)acetyl-CoA in the cytosol. Phenylacetate-CoA ligase (indoleacetate), encoded by WP_090251013.1.
- L-Homoserine + O-Phospho-L-serine → O-Phospho-L-homoserine + L-Serine in the cytosol. Phosphoserine:homoserine phosphotransferase, encoded by WP_090252095.1.

Genes: WP_090253944.1, WP_090253796.1, WP_090250848.1, WP_090251013.1, WP_090252095.1